Efferocytosis - Cicer arietinum (chickpea)
KEGG pathway cam04148
Organism: Cicer arietinum (chickpea) (Eukaryotes > Plants > Eudicots > Pea family)
Genes are placed on KEGG's reference pathway by orthology. The organism may not use every step.
Class: Cellular Processes > Transport and catabolism

## Interactions and regulation (reference wiring, genes placed by orthology)
Key: -> activation, -| inhibition, => induced expression, =| repressed expression, --- binding, -+- dissociation, ..> indirect effect, -/- lost interaction, ... state change.
101489367 [DRS2] group (101489367 [DRS2], 101500614 [DRS2], 101506046 [DRS2], 101513003 [DRS2], 101513493 [DRS2]) --- 101488345 [TMEM30] group (101488345 [TMEM30], 101489166 [TMEM30], 101493035 [TMEM30], 101504967 [TMEM30], 101506567 [TMEM30])
101489367 [DRS2] group ... Phosphatidylserine
CAMKK6 phosphorylates MAPK9
MAPK9 => 101497959 [ATP2A] (indirect effect)
101489102 [RAB5A]/101494819 [RAB5A]/101504907 [RAB5A] --- 101489880 [VPS3] group (101489880 [VPS3], 101515093 [VPS8], 101504486 [VPS11], 101498618 [VPS16], 101506892 [VPS18], 101504257 [VPS33A])
S-Adenosyl-L-methionine -> 101500730 [DNMT3]
101500730 [DNMT3] -| 101507352 [DUSP2S] (indirect effect)
101507352 [DUSP2S] -| MAPK9
101492625 [PQLC2]/101513545 [PQLC2]/101515728 [PQLC2] ... L-Arginine
101504486 [VPS11] group (101504486 [VPS11], 101498618 [VPS16], 101506892 [VPS18], 101504257 [VPS33A], 101501247 [VPS39], 101514515 [VPS39], 101492342 [VPS41]) --- ELR19 group (ELR19, 101496247 [RAB7A], 101498677 [RAB7A], 101504052 [RAB7A], 101510738 [RAB7A], 101513957 [RAB7A], 101514161 [RAB7A])

## Genes
101499291: sphingosine kinase 1 isoform X1 [K04718; EC 2.7.1.91]
MAPK9 (101496681): mitogen-activated protein kinase homolog NTF6 [K04371; EC 2.7.11.24]
CAMKK6 (101494029): mitogen-activated protein kinase kinase 6 [K04368; EC 2.7.12.2]
101500730: PWWP domain-containing protein 1 [K17398; EC 2.1.1.37]
101497959: calcium-transporting ATPase 3, endoplasmic reticulum-type isoform X2 [K05853; EC 7.2.2.10]
101507352: protein-tyrosine-phosphatase IBR5 [K04459; EC 3.1.3.16, 3.1.3.48]
101489367: phospholipid-transporting ATPase 1-like [K14802; EC 7.6.2.1]
101500614: phospholipid-transporting ATPase 1-like [K14802; EC 7.6.2.1]
101506046: phospholipid-transporting ATPase 3-like [K14802; EC 7.6.2.1]
101513003: phospholipid-transporting ATPase 3-like [K14802; EC 7.6.2.1]
101513493: phospholipid-transporting ATPase 1-like [K14802; EC 7.6.2.1]
101488345: ALA-interacting subunit 1-like [K26935]
101489166: ALA-interacting subunit 3-like [K26935]
101493035: putative ALA-interacting subunit 2 isoform X1 [K26935]
101504967: ALA-interacting subunit 3-like [K26935]
101506567: ALA-interacting subunit 3-like [K26935]
101498092: rac-like GTP-binding protein RAC13 [K04392]
ELR26 (101500273): rac-like GTP-binding protein [K04392]
101502829: rac-like GTP-binding protein ARAC7 [K04392]
101504276: rac-like GTP-binding protein ARAC8 [K04392]
101507428: rac-like GTP-binding protein RAC1-like [K04392]
101508512: rac-like GTP-binding protein RHO1 [K04392]
101509014: rac-like GTP-binding protein RAC2 [K04392]
101509334: rac-like GTP-binding protein RAC2 [K04392]
101501628: calreticulin-3 [K08057]
101511865: calreticulin [K08057]
101514432: calreticulin-3-like isoform X1 [K08057]
101489102: ras-related protein RHN1 isoform X2 [K07887, K07889]
101494819: ras-related protein RHN1-like [K07887]
101504907: ras-related protein RABF1 [K07887]
101489880: vacuolar sorting protein 3 [K20177]
101515093: uncharacterized protein [K20178]
101504486: vacuolar protein-sorting-associated protein 11 homolog [K20179]
101498618: protein VACUOLELESS1 [K20180]
101506892: vacuolar sorting protein 18 isoform X1 [K20181]
101504257: vacuolar protein-sorting-associated protein 33 homolog [K20182]
101501247: vacuolar sorting protein 39-like [K20183]
101514515: vacuolar sorting protein 39-like isoform X1 [K20183]
101492342: vacuolar protein sorting-associated protein 41 homolog [K20184]
101496247: ras-related protein Rab7 [K07897; EC 3.6.5.2]
101498677: ras-related protein Rab7 isoform X1 [K07897; EC 3.6.5.2]
101504052: ras-related protein Rab7-like [K07897; EC 3.6.5.2]
ELR19 (101509216): rab-type small GTP-binding protein [K07897; EC 3.6.5.2]
101510738: ras-related protein Rab7-like [K07897; EC 3.6.5.2]
101513957: LOW QUALITY PROTEIN: ras-related protein Rab7-like [K07897; EC 3.6.5.2]
101514161: ras-related protein Rab7 isoform X1 [K07897; EC 3.6.5.2]
101492625: vacuolar histidine transporter YPQ3 [K23678]
101513545: vacuolar histidine transporter YPQ3-like [K23678]
101515728: vacuolar lysine transporter YPQ1 [K23678]
101497220: arginase 1, mitochondrial [K01476; EC 3.5.3.1]
101494284: ornithine decarboxylase-like [K01581; EC 4.1.1.17]
101511521: cytochrome b-c1 complex subunit Rieske-4, mitochondrial-like [K00411; EC 7.1.1.8]
101507810: triacylglycerol lipase 1 [K01052; EC 3.1.1.13]
101509247: triacylglycerol lipase 2 [K01052; EC 3.1.1.13]

## Compounds on the reference map, across all species
ATP; NAD+; S-Adenosyl-L-methionine; D-Glucose; L-Arginine; L-Methionine; UTP; L-Ornithine; Putrescine; Fatty acid; (S)-Lactate; Cholesterol; Prostaglandin E2; Cholesterol ester; Phosphatidylserine; 1-Acyl-sn-glycero-3-phosphocholine; Sphingosine 1-phosphate; Lipoxin A4; 25-Hydroxycholesterol; Cholest-5-ene-3beta,26-diol; Resolvin D1

## Related pathways
Glycolysis / Gluconeogenesis; Phagosome
